Protoheme biosynthesis in Porphyromonas asaccharolytica DSM 20707

Class: Porphyrin-containing compound metabolism. Proteins placed by automatic annotation (unreviewed entries).

Sub-pathway: protoheme from protoporphyrin-IX
Step 1 of 1: protoporphyrin ferrochelatase (EC 4.98.1.1); coproporphyrin ferrochelatase (EC 4.99.1.9). Genes: hemH (Poras_1429, F4KMY4)
  heme b + 2 H(+) = protoporphyrin IX + Fe(2+) [RHEA:22584]
  Fe-coproporphyrin III + 2 H(+) = coproporphyrin III + Fe(2+) [RHEA:49572]

Not placed at a step:
Member: coproporphyrinogen III oxidase (coproporphyrin-forming) (EC 1.3.3.15). Genes: Poras_0214 (F4KLY0)
  coproporphyrinogen III + 3 O2 = coproporphyrin III + 3 H2O2 [RHEA:43436]
